Prephenate biosynthesis in Ideonella livida

Class: Metabolic intermediate biosynthesis. Proteins placed by automatic annotation (unreviewed entries).

Sub-pathway: prephenate from chorismate
Step 1 of 1: chorismate mutase (EC 5.4.99.5); prephenate dehydratase (EC 4.2.1.51). Genes: pheA (G3A44_03010, A0A7C9TH52)
  chorismate = prephenate [RHEA:13897]
  prephenate + H(+) = 3-phenylpyruvate + CO2 + H2O [RHEA:21648]
